# Vesicle trafficking > post-Golgi trafficking > target membrane fusion > membrane fusion complexes > Qc-type SNARE components > SFT12-group component

Organism: Citrus clementina
Source: MapMan bin assignment (PLAZA 5.0)

Genes assigned to this bin (1):
- LOC18042903 (bet1-like protein At4g14600)

Identifier: 22.3.5.1.4.5
Parent bin: Vesicle trafficking > post-Golgi trafficking > target membrane fusion > membrane fusion complexes > Qc-type SNARE components
